Amino acid metabolism > biosynthesis > shikimate family > shikimate pathway > chorismate synthase
Anthoceros agrestis, MapMan bin assignment (PLAZA 5.0)

Identifier: 4.1.5.1.6
Parent bin: Amino acid metabolism > biosynthesis > shikimate family > shikimate pathway

Genes assigned to this bin (1):
- AagrBONN_evm.TU.Sc2ySwM_369.393
